L-tryptophan biosynthesis in Desulfovibrio intestinalis

Class: Amino-acid biosynthesis. Proteins placed by automatic annotation (unreviewed entries).

Sub-pathway: L-tryptophan from chorismate
Step 2 of 5: anthranilate phosphoribosyltransferase (EC 2.4.2.18). Genes: trpD (HNQ38_000970, A0A7W8C062)
  N-(5-phospho-beta-D-ribosyl)anthranilate + diphosphate = 5-phospho-alpha-D-ribose 1-diphosphate + anthranilate [RHEA:11768]
Step 3 of 5: phosphoribosylanthranilate isomerase (EC 5.3.1.24). Genes: trpF (HNQ38_000972, A0A7W8FEK9)
  N-(5-phospho-beta-D-ribosyl)anthranilate = 1-(2-carboxyphenylamino)-1-deoxy-D-ribulose 5-phosphate [RHEA:21540]
Step 4 of 5: indole-3-glycerol-phosphate synthase (EC 4.1.1.48). Genes: HNQ38_000971 (A0A7W8FGK1)
  1-(2-carboxyphenylamino)-1-deoxy-D-ribulose 5-phosphate + H(+) = (1S,2R)-1-C-(indol-3-yl)glycerol 3-phosphate + CO2 + H2O [RHEA:23476]
Step 5 of 5: tryptophan synthase (EC 4.2.1.20). Genes: trpB (HNQ38_000093, A0A7W8BY13), trpB (HNQ38_000973, A0A7W8FDP2), trpA (HNQ38_000974, A0A7W8FFL2)
  (1S,2R)-1-C-(indol-3-yl)glycerol 3-phosphate + L-serine = D-glyceraldehyde 3-phosphate + L-tryptophan + H2O [RHEA:10532]
